L-lysine biosynthesis via AAA pathway in Verticillium nonalfalfae

Class: Amino-acid biosynthesis. Proteins placed by automatic annotation (unreviewed entries).

Sub-pathway: L-alpha-aminoadipate from 2-oxoglutarate
Step 1 of 5: homocitrate synthase (EC 2.3.3.14). Genes: LYS1_2 (D7B24_003883, A0A3M9XWA4), LYS1_3 (D7B24_007452, A0A3M9YJE5)
  acetyl-CoA + 2-oxoglutarate + H2O = (2R)-homocitrate + CoA + H(+) [RHEA:12929]
Step 3 of 5: homoaconitate hydratase (EC 4.2.1.36). Genes: LYS4 (D7B24_008512, A0A3M9Y587)
  (2R,3S)-homoisocitrate = cis-homoaconitate + H2O [RHEA:15485]

Sub-pathway: L-lysine from L-alpha-aminoadipate (fungal route)
Step 1 of 3: L-aminoadipate-semialdehyde dehydrogenase (EC 1.2.1.31); L-2-aminoadipate reductase (EC 1.2.1.95). Genes: LYS2 (D7B24_004489, A0A3M9YGC6)
  (S)-2-amino-6-oxohexanoate + NAD(+) + H2O = L-2-aminoadipate + NADH + 2 H(+) [RHEA:12308]
  (S)-2-amino-6-oxohexanoate + NADP(+) + H2O = L-2-aminoadipate + NADPH + 2 H(+) [RHEA:12304]
  (S)-2-amino-6-oxohexanoate + AMP + diphosphate + NADP(+) = L-2-aminoadipate + NADPH + ATP + H(+) [RHEA:46936]
Step 3 of 3: saccharopine dehydrogenase (NAD(+), L-lysine-forming) (EC 1.5.1.7). Genes: LYS1_1 (D7B24_003671, A0A3M9XVZ1)
  L-saccharopine + NAD(+) + H2O = L-lysine + 2-oxoglutarate + NADH + H(+) [RHEA:12440]
